Cell cycle organisation > cytokinesis > phragmoplast microtubule organization > protein kinase (RUK)
Amborella trichopoda, MapMan bin assignment (PLAZA 5.0)

Identifier: 13.4.3.3
Parent bin: Cell cycle organisation > cytokinesis > phragmoplast microtubule organization

Genes assigned to this bin (1):
- ATR0706G144
